A KEGG organism pathway
Organism: Apodemus sylvaticus (European woodmouse) (Eukaryotes > Animals > Mammals > Rodents)
Genes are placed on KEGG's reference pathway by orthology. The organism may not use every step.

[Interactions and regulation (reference wiring, genes placed by orthology)]
- Key: -> activation, -| inhibition, => induced expression, =| repressed expression, --- binding, -+- dissociation, ..> indirect effect, -/- lost interaction, ... state change.
- Irak4 --- Myd88; Irak1/127692783 [IRAK1]
- Irak1/127692783 [IRAK1] phosphorylates Nfkbia
- Nfkbia --- Rel
- Btrc/Fbxw11 -> Nfkbia (ubiquitination)
- Duox2/Duox1 -> Hydrogen peroxide
- Map3k4 -> Map2k3 (phosphorylation)
- Map2k3 -> Mapk12 group (Mapk12, Mapk11, Mapk14, Mapk13) (phosphorylation)
- Mapk12 group -> Atf2 (phosphorylation)
- 127689445 [BIRC2_3] --- Casp8 (ubiquitination)
- Casp8 --- Fadd
- Map3k7 -> Map2k7 (phosphorylation)
- Map3k7 --- Tab2
- Map2k7 -> Mapk8/Mapk9/Mapk10 (phosphorylation)
- Ikbkb -> Nfkb1 (phosphorylation)
- Faf1 -| Nfkb1

[Genes]
- Pglyrp2 (127671087): peptidoglycan recognition protein [K01446]
- Pglyrp1 (127676065): peptidoglycan recognition protein [K01446]
- 127682284: peptidoglycan recognition protein [K01446]
- Pglyrp4 (127682287): peptidoglycan recognition protein [K01446]
- Fadd (127693499): FAS-associated death domain protein [K02373]
- Nfkb1 (127682655): nuclear factor NF-kappa-B p105 subunit [K02580]
- Btrc (127686836): (RefSeq) F-box/WD repeat-containing protein 1A isoform X1 [K03362]
- Fbxw11 (127693800): (RefSeq) F-box/WD repeat-containing protein 11 isoform X1 [K03362]
- Casp8 (127692048): caspase 8 [K04398; EC 3.4.22.61]
- Tab2 (127673552): TAK1-binding protein 2 [K04404]
- Map3k7 (127680606): mitogen-activated protein kinase kinase kinase 7 [K04427; EC 2.7.11.25]
- Map3k4 (127673618): mitogen-activated protein kinase kinase kinase 4 [K04428; EC 2.7.11.25]
- Map2k7 (127672593): mitogen-activated protein kinase kinase 7 [K04431; EC 2.7.12.2]
- Map2k3 (127695182): mitogen-activated protein kinase kinase 3 [K04432; EC 2.7.12.2]
- Mapk8 (127690613): mitogen-activated protein kinase 8/9/10 (c-Jun N-terminal kinase) [K04440; EC 2.7.11.24]
- Mapk9 (127693530): mitogen-activated protein kinase 8/9/10 (c-Jun N-terminal kinase) [K04440; EC 2.7.11.24]
- Mapk10 (127696261): mitogen-activated protein kinase 8/9/10 (c-Jun N-terminal kinase) [K04440; EC 2.7.11.24]
- Mapk12 (127667557): p38 MAP kinase [K04441; EC 2.7.11.24]
- Mapk11 (127667558): p38 MAP kinase [K04441; EC 2.7.11.24]
- Mapk14 (127669916): p38 MAP kinase [K04441; EC 2.7.11.24]
- Mapk13 (127669983): p38 MAP kinase [K04441; EC 2.7.11.24]
- Jun (127680955): transcription factor AP-1 [K04448]
- Atf2 (127685475): cyclic AMP-dependent transcription factor ATF-2 [K04450]
- Myd88 (127688410): myeloid differentiation primary response protein MyD88 [K04729]
- Irak1 (127674889): interleukin-1 receptor-associated kinase 1 [K04730; EC 2.7.11.1]
- 127692783: interleukin-1 receptor-associated kinase 1 [K04730; EC 2.7.11.1]
- Irak4 (127667473): interleukin-1 receptor-associated kinase 4 [K04733; EC 2.7.11.1]
- Nfkbia (127687319): NF-kappa-B inhibitor alpha [K04734]
- Ikbkb (127668811): inhibitor of nuclear factor kappa-B kinase subunit beta [K07209; EC 2.7.11.10]
- Rel (127695920): c-Rel proto-oncogene protein [K09254]
- Ank2 (127682711): ankyrin-2 [K09255]
- 127679016: ubiquitin-conjugating enzyme E2 variant [K10704]
- Ube2v1 (127686292): ubiquitin-conjugating enzyme E2 variant [K10704]
- Duox2 (127684563): dual oxidase [K13411; EC 1.6.3.1, 1.11.1.-]
- Duox1 (127685823): dual oxidase [K13411; EC 1.6.3.1, 1.11.1.-]
- 127689445: baculoviral IAP repeat-containing protein 3 isoform X1 [K16060]
- Faf1 (127681071): FAS-associated factor 1 [K20703]

Name of this pathway: Toll and Imd signaling pathway - Apodemus sylvaticus (European woodmouse)
KEGG pathway asyl04624
Class: Organismal Systems > Immune system
